Organism: Nyctibius bracteatus. Proteins placed by automatic annotation (unreviewed entries).

Member: diphosphomevalonate decarboxylase (EC 4.1.1.33). Genes: Mvd (NYCBRA_R11231, A0A7K8T9I1)
  (R)-5-diphosphomevalonate + ATP = isopentenyl diphosphate + ADP + CO2 + phosphate [RHEA:23732]
Member: 7-dehydrocholesterol reductase (EC 1.3.1.21). Genes: Dhcr7 (NYCBRA_R02904, A0A7K8SLV0)
  cholesterol + NADP(+) = 7-dehydrocholesterol + NADPH + H(+) [RHEA:23984]
  7-dehydrodesmosterol + NADPH + H(+) = desmosterol + NADP(+) [RHEA:46740]
Member: Delta(14)-sterol reductase (EC 1.3.1.70). Genes: Lbr (NYCBRA_R05030, A0A7K8SV97)
  5alpha-cholest-8,14-dien-3beta-ol + NADPH + H(+) = 5alpha-cholest-8-en-3beta-ol + NADP(+) [RHEA:46456]
  4,4-dimethyl-5alpha-cholesta-8,24-dien-3beta-ol + NADP(+) = 4,4-dimethyl-5alpha-cholesta-8,14,24-trien-3beta-ol + NADPH + H(+) [RHEA:18561]
  4,4-dimethyl-8,14-cholestadien-3beta-ol + NADPH + H(+) = 4,4-dimethyl-5alpha-cholest-8-en-3beta-ol + NADP(+) [RHEA:46812]

Pathway: cholesterol biosynthesis (steroid biosynthesis) in Nyctibius bracteatus.
